Organism: Tolypocladium ophioglossoides CBS 100239. Proteins placed by automatic annotation (unreviewed entries).

Other members. Genes: TOPH_06942 (A0A0L0N3M0)

Pathway: glycerol degradation via glycerol kinase pathway (polyol metabolism) in Tolypocladium ophioglossoides CBS 100239.
